A KEGG organism pathway
Organism: Mycolicibacterium senegalense (Prokaryotes > Bacteria > Actinomycetota > Mycolicibacterium)
Derived from the reference map by orthology, which does not show that the pathway is active here.

Reaction sequence 1 (genes listed for only part of it)
1. GTP => Formamidopyrimidine nucleoside triphosphate. GTP + H2O <=> Formamidopyrimidine nucleoside triphosphate (R00428, EC 3.5.4.16). Catalysed by GTP cyclohydrolase IA: folE (K3U95_26010).
2. Formamidopyrimidine nucleoside triphosphate => 2,5-Diaminopyrimidine nucleoside triphosphate. Formamidopyrimidine nucleoside triphosphate + H2O <=> 2,5-Diaminopyrimidine nucleoside triphosphate + Formate (R05046, EC 3.5.4.16). Catalysed by GTP cyclohydrolase IA: folE.
3. 2,5-Diaminopyrimidine nucleoside triphosphate <=> 2,5-Diamino-6-(5'-triphosphoryl-3',4'-trihydroxy-2'-oxopentyl)-amino-4-oxopyrimidine (R05048, EC 3.5.4.16). Catalysed by GTP cyclohydrolase IA: folE.
4. 2,5-Diamino-6-(5'-triphosphoryl-3',4'-trihydroxy-2'-oxopentyl)-amino-4-oxopyrimidine => 7,8-Dihydroneopterin 3'-triphosphate. 7,8-Dihydroneopterin 3'-triphosphate + H2O <=> 2,5-Diamino-6-(5'-triphosphoryl-3',4'-trihydroxy-2'-oxopentyl)-amino-4-oxopyrimidine (R04639, EC 3.5.4.16). Catalysed by GTP cyclohydrolase IA: folE.
5. 7,8-Dihydroneopterin 3'-triphosphate => Dihydroneopterin phosphate. Reaction R04638. No gene is listed for this step.
6. Dihydroneopterin phosphate => 7,8-Dihydroneopterin. Reaction R04621. No gene is listed for this step.
7. 7,8-Dihydroneopterin => 6-(Hydroxymethyl)-7,8-dihydropterin. 7,8-Dihydroneopterin <=> Glycolaldehyde + 6-(Hydroxymethyl)-7,8-dihydropterin (R03504, EC 4.1.2.25). Catalysed by 7,8-dihydroneopterin aldolase/epimerase/oxygenase: folB (K3U95_26000).
8. 6-(Hydroxymethyl)-7,8-dihydropterin => 6-Hydroxymethyl-7,8-dihydropterin diphosphate. ATP + 6-(Hydroxymethyl)-7,8-dihydropterin <=> AMP + 6-Hydroxymethyl-7,8-dihydropterin diphosphate (R03503, EC 2.7.6.3). Catalysed by 2-amino-4-hydroxy-6-hydroxymethyldihydropteridine diphosphokinase: folK (K3U95_25995).
9. From the product of step 7: 6-(Hydroxymethyl)-7,8-dihydropterin => Dihydropteroate. 6-(Hydroxymethyl)-7,8-dihydropterin + 4-Aminobenzoate <=> Dihydropteroate + H2O (R03066, EC 2.5.1.15). Catalysed by dihydropteroate synthase: folP (K3U95_21210), folP (K3U95_26005).
10. From the product of step 8: 6-Hydroxymethyl-7,8-dihydropterin diphosphate => Dihydropteroate. 6-Hydroxymethyl-7,8-dihydropterin diphosphate + 4-Aminobenzoate <=> Diphosphate + Dihydropteroate (R03067, EC 2.5.1.15). Catalysed by dihydropteroate synthase: folP.
11. Dihydropteroate => Dihydrofolate. ATP + Dihydropteroate + L-Glutamate <=> ADP + Orthophosphate + Dihydrofolate (R02237, EC 6.3.2.12, 6.3.2.17). Catalysed by dihydrofolate synthase / folylpolyglutamate synthase: K3U95_10305.
12. Dihydrofolate <=> Tetrahydrofolate. Tetrahydrofolate + NAD+ <=> Dihydrofolate + NADH + H+ (R00936, EC 1.5.1.3). Catalysed by dihydrofolate reductase: K3U95_17265. Alternatively: Tetrahydrofolate + NADP+ <=> Dihydrofolate + NADPH + H+ (R00939, EC 1.5.1.3). Catalysed by dihydrofolate reductase: K3U95_17265.

Reaction sequence 2 (genes listed for only part of it)
1. GTP => (8S)-3',8-Cyclo-7,8-dihydroguanosine 5'-triphosphate. GTP + S-Adenosyl-L-methionine + Reduced acceptor <=> (8S)-3',8-Cyclo-7,8-dihydroguanosine 5'-triphosphate + 5'-Deoxyadenosine + L-Methionine + Acceptor (R09394, EC 4.1.99.22). Catalysed by GTP 3',8-cyclase: moaA (K3U95_24000).
2. (8S)-3',8-Cyclo-7,8-dihydroguanosine 5'-triphosphate => Precursor Z. (8S)-3',8-Cyclo-7,8-dihydroguanosine 5'-triphosphate + H2O <=> Precursor Z + Diphosphate (R11372, EC 4.6.1.17). Catalysed by cyclic pyranopterin monophosphate synthase: moaC (K3U95_24025).
3. Precursor Z => Molybdopterin. Precursor Z + 2 Thiocarboxy-[sulfur-carrier protein] <=> Molybdopterin + 2 Sulfur-carrier protein (R09395, EC 2.8.1.12). Catalysed by molybdopterin synthase catalytic subunit: K3U95_24015.
4. Molybdopterin => Adenylated molybdopterin. Reaction R09726. No gene is listed for this step.
5. Adenylated molybdopterin => Molybdoenzyme molybdenum cofactor. Adenylated molybdopterin + Molybdate <=> Molybdoenzyme molybdenum cofactor + AMP + H2O (R09735, EC 2.10.1.1). Catalysed by molybdopterin molybdotransferase: K3U95_22845, K3U95_04255.

Further reactions
GTP => 2,5-Diamino-6-(5-phospho-D-ribosylamino)pyrimidin-4(3H)-one. GTP + 4 H2O <=> Formate + 2,5-Diamino-6-(5-phospho-D-ribosylamino)pyrimidin-4(3H)-one + 2 Orthophosphate (R00425, EC 3.5.4.25). Catalysed by 3,4-dihydroxy 2-butanone 4-phosphate synthase / GTP cyclohydrolase II: K3U95_11665, K3U95_02740.
7,8-Dihydroneopterin => 7,8-Dihydroxanthopterin. 7,8-Dihydroneopterin + Oxygen <=> 7,8-Dihydroxanthopterin + Formate + Glycolaldehyde (R11037, EC 1.13.11.81). Catalysed by 7,8-dihydroneopterin aldolase/epimerase/oxygenase: folB.
7,8-Dihydroneopterin <=> 7,8-Dihydromonapterin (R11073, EC 5.1.99.8). Catalysed by 7,8-dihydroneopterin aldolase/epimerase/oxygenase: folB.
Dihydrofolate <=> Folate. Dihydrofolate + NAD+ <=> Folate + NADH + H+ (R02235, EC 1.5.1.3). Catalysed by dihydrofolate reductase: K3U95_17265.
Folate => Tetrahydrofolate. Tetrahydrofolate + 2 NAD+ <=> Folate + 2 NADH + 2 H+ (R00937, EC 1.5.1.3). Catalysed by dihydrofolate reductase: K3U95_17265.
Tetrahydrofolate <=> THF-L-glutamate. ATP + Tetrahydrofolate + L-Glutamate <=> ADP + Orthophosphate + THF-L-glutamate (R00942, EC 6.3.2.17). Catalysed by dihydrofolate synthase / folylpolyglutamate synthase: K3U95_10305.
Folate => Tetrahydrofolate. Tetrahydrofolate + 2 NADP+ <=> Folate + 2 NADPH + 2 H+ (R00940, EC 1.5.1.3). Catalysed by dihydrofolate reductase: K3U95_17265.
Dihydrofolate <=> Folate. Dihydrofolate + NADP+ <=> Folate + NADPH + H+ (R02236, EC 1.5.1.3). Catalysed by dihydrofolate reductase: K3U95_17265.
4a-Hydroxytetrahydrobiopterin => Dihydrobiopterin. 4a-Hydroxytetrahydrobiopterin <=> Dihydrobiopterin + H2O (R04734, EC 4.2.1.96). Catalysed by 4a-hydroxytetrahydrobiopterin dehydratase: K3U95_17495, K3U95_21450.
7,8-Dihydrobiopterin => Tetrahydrobiopterin. Tetrahydrobiopterin + NADP+ <=> 7,8-Dihydrobiopterin + NADPH + H+ (R11765, EC 1.5.1.3). Catalysed by dihydrofolate reductase: K3U95_17265.
Molybdoenzyme molybdenum cofactor => Guanylyl molybdenum cofactor. Molybdoenzyme molybdenum cofactor + GTP <=> Guanylyl molybdenum cofactor + Diphosphate (R11581, EC 2.7.7.77). Catalysed by molybdenum cofactor guanylyltransferase: K3U95_10260.
Chorismate => 4-Amino-4-deoxychorismate. Chorismate + L-Glutamine <=> 4-Amino-4-deoxychorismate + L-Glutamate (R01716, EC 2.6.1.85). Catalysed by para-aminobenzoate synthetase component II: K3U95_00085; para-aminobenzoate synthetase component I: K3U95_22710.
4-Amino-4-deoxychorismate => 4-Aminobenzoate. 4-Amino-4-deoxychorismate <=> 4-Aminobenzoate + Pyruvate (R05553, EC 4.1.3.38). Catalysed by 4-amino-4-deoxychorismate lyase: K3U95_24465.
THF-polyglutamate <=> THF-polyglutamate. ATP + THF-polyglutamate(n) + L-Glutamate <=> ADP + Orthophosphate + THF-polyglutamate(n+1) (R04241, EC 6.3.2.17). Catalysed by dihydrofolate synthase / folylpolyglutamate synthase: K3U95_10305.

Name of this pathway: Folate biosynthesis - Mycolicibacterium senegalense
KEGG pathway msen00790
Class: Metabolism > Metabolism of cofactors and vitamins
